One subsystem of Path2Models BMID000000142517, a genome-scale metabolic model of Gorilla gorilla gorilla: 1 reaction and 1 gene.
The model assigns no subsystems; reactions are grouped by the KEGG pathway of their KEGG reaction, so a group may be only a fragment of its pathway. Arrows are two-way because the pipeline did not curate directions.

- H(+) + NADPH + cholesta-5,7-dien-3beta-ol <-> cholesterol + NADP(+) in the intracellular. Cholesterol:NADP+ delta7-oxidoreductase (EC 1.3.1.21), encoded by DHCR7.

Subsystem: Insect hormone biosynthesis